Organism: Canis lupus familiaris

Receptors in cell-cell communication lists:
CAV1 (Caveolin-1): listed by ConnectomeDB2025; inferred from the human pair; PMID 20345844

Ligand: IGFBP5